# Various types of N-glycan biosynthesis - Lycium barbarum (goji berry)
KEGG pathway lbb00513
Organism: Lycium barbarum (goji berry) (Eukaryotes > Plants > Eudicots > Nightshade family)
The steps and any description are KEGG's general ones. This genome's genes are matched to them by orthology.
Class: Metabolism > Glycan biosynthesis and metabolism

Reactions:
  (Glc)3 (GlcNAc)2 (Man)9 (PP-Dol)1 + Protein asparagine => Dolichyl diphosphate + (Glc)3 (GlcNAc)2 (Man)9 (Asn)1. Protein asparagine + G00008 <=> Dolichyl diphosphate + G00009 (R05976, EC 2.4.99.18). Catalysed by dolichyl-diphosphooligosaccharide---protein glycosyltransferase: 132632401, 132636815, 132639219, 132639588; dolichyl-diphosphooligosaccharide---protein glycosyltransferase subunit 1 (ribophorin I): 132628241, 132640019; dolichyl-diphosphooligosaccharide---protein glycosyltransferase subunit 2 (ribophorin II): 132603314, 132640598; dolichyl-diphosphooligosaccharide---protein glycosyltransferase subunit DAD1/OST2: 132635339, 132609682; dolichyl-diphosphooligosaccharide---protein glycosyltransferase subunit DDOST/WBP1: 132599150; dolichyl-diphosphooligosaccharide---protein glycosyltransferase subunit MAGT1/TUSC3: 132630094, 132617035, 132623365; oligosaccharyltransferase complex subunit OSTC: 132624749, 132641405; transmembrane protein 258: 132636876.
  (GlcNAc)2 (Man)9 (Asn)1 => (GlcNAc)2 (Man)8 (Asn)1. H2O + G00011 <=> D-Mannose + G10694 (R06722, EC 3.2.1.209). Catalysed by endoplasmic reticulum Man9GlcNAc2 1,2-alpha-mannosidase: 132623598.
  (GlcNAc)2 (Man)8 (Asn)1 => (GlcNAc)2 (Man)5 (Asn)1. G10694 + 3 H2O <=> G00012 + 3 D-Mannose (R12479, EC 3.2.1.113). Catalysed by mannosyl-oligosaccharide alpha-1,2-mannosidase: 132633589, 132644974.
  (GlcNAc)2 (Man)5 (Asn)1 => (GlcNAc)3 (Man)5 (Asn)1. UDP-N-acetyl-D-glucosamine + G00012 <=> UDP + G00013 (R05983, EC 2.4.1.101). Catalysed by alpha-1,3-mannosyl-glycoprotein beta-1,2-N-acetylglucosaminyltransferase: 132599401.
  (GlcNAc)3 (Man)5 (Asn)1 => (GlcNAc)3 (Man)3 (Asn)1. G00013 + 2 H2O <=> G00014 + 2 alpha-D-Mannose (R05984, EC 3.2.1.114). Catalysed by alpha-mannosidase II: 132623099.
  (GlcNAc)3 (Man)3 (Asn)1 => (GlcNAc)4 (Man)3 (Asn)1. UDP-N-acetyl-D-glucosamine + G00014 <=> UDP + G00015 (R05985, EC 2.4.1.143). Catalysed by alpha-1,6-mannosyl-glycoprotein beta-1,2-N-acetylglucosaminyltransferase: 132617278.
  (GlcNAc)4 (Man)3 (Asn)1 => (GlcNAc)4 (Man)3 (Xyl)1 (Asn)1. UDP-D-xylose + G00015 <=> UDP + G00179 (R06016, EC 2.4.2.38). Catalysed by glycoprotein 2-beta-D-xylosyltransferase: 132619084.
  (GlcNAc)4 (Man)3 (Xyl)1 (Asn)1 => (GlcNAc)4 (LFuc)1 (Man)3 (Xyl)1 (Asn)1. GDP-L-fucose + G00179 <=> GDP + G13056 (R09318, EC 2.4.1.214). Catalysed by glycoprotein 3-alpha-L-fucosyltransferase: 132599041, 132606511.
  (GlcNAc)3 (LFuc)1 (Man)3 (Asn)1 => (GlcNAc)3 (LFuc)2 (Man)3. GDP-L-fucose + G10770 <=> GDP + G05477 (R11318, EC 2.4.1.214). Catalysed by glycoprotein 3-alpha-L-fucosyltransferase: 132599041, 132606511.
  UDP-N-acetyl-D-glucosamine + N-Acetyl-D-glucosaminyldiphosphodolichol <=> UDP + N,N'-Chitobiosyldiphosphodolichol (R05970, EC 2.4.1.141). Catalysed by beta-1,4-N-acetylglucosaminyltransferase: 132608801; beta-1,4-N-acetylglucosaminyltransferase: 132618040.
  GDP-D-mannose + N,N'-Chitobiosyldiphosphodolichol <=> GDP + G00003 (R05972, EC 2.4.1.142). Catalysed by beta-1,4-mannosyltransferase: 132607555.
  GDP-D-mannose + G00003 <=> GDP + G00004 (R05973, EC 2.4.1.132). Catalysed by alpha-1,3/alpha-1,6-mannosyltransferase: 132606561.
  G00005 + GDP-D-mannose <=> G10526 + GDP (R06127, EC 2.4.1.131). Catalysed by alpha-1,2-mannosyltransferase: 132609048, 132645258.
  G10526 + GDP-D-mannose <=> G00006 + GDP (R06128, EC 2.4.1.131). Catalysed by alpha-1,2-mannosyltransferase: 132609048, 132645258.
  GDP-D-mannose + G00004 <=> GDP + G00005 (R06238, EC 2.4.1.257). Catalysed by alpha-1,3/alpha-1,6-mannosyltransferase: 132606561.
  Dolichyl phosphate D-mannose + G00006 <=> Dolichyl phosphate + G10595 (R06258, EC 2.4.1.258). Catalysed by alpha-1,3-mannosyltransferase: 132608987, 132609582.
  Dolichyl phosphate D-mannose + G10596 <=> Dolichyl phosphate + G10597 (R06260, EC 2.4.1.260). Catalysed by alpha-1,6-mannosyltransferase: 132645818.
  Dolichyl phosphate D-mannose + G10597 <=> Dolichyl phosphate + G00007 (R06261, EC 2.4.1.261). Catalysed by alpha-1,2-mannosyltransferase: 132617241.

Interactions and regulation (reference wiring, genes placed by orthology):
  132623598 [MAN1B] is linked to 132633589 [MAN1A_C]/132644974 [MAN1A_C] (relation type not given).
  132633589 [MAN1A_C]/132644974 [MAN1A_C] is linked to 132599401 [MGAT1] (relation type not given).
  132599401 [MGAT1] is linked to 132623099 [MAN2] (relation type not given).
  132623099 [MAN2] is linked to 132617278 [MGAT2] (relation type not given).
  132617278 [MGAT2] is linked to 132619084 [XYLT] (relation type not given).
  132619084 [XYLT] is linked to 132599041 [glycoprotein 3-alpha-L-fucosyltransferase]/132606511 [glycoprotein 3-alpha-L-fucosyltransferase] (relation type not given).
  132599041 [glycoprotein 3-alpha-L-fucosyltransferase]/132606511 [glycoprotein 3-alpha-L-fucosyltransferase] is linked to 132639956 [GALT1] group (132639956 [GALT1], 132625723 [GALT1], 132625726 [GALT1], 132642048 [GALT1]) and 132613873 [HEXA_B]/132640170 [HEXA_B]/132645086 [HEXA_B] (relation type not given).
  132639956 [GALT1] group is linked to 132644173 [FUT13] (relation type not given).
  132644173 [FUT13] is linked to 132613873 [HEXA_B]/132640170 [HEXA_B]/132645086 [HEXA_B] (relation type not given).

Other genes on the map:
  132639956: beta-1,3-galactosyltransferase GALT1-like [K14413; EC 2.4.1.-]
  132625723: beta-1,3-galactosyltransferase GALT1-like [K14413; EC 2.4.1.-]
  132625726: beta-1,3-galactosyltransferase GALT1-like [K14413; EC 2.4.1.-]
  132642048: beta-1,3-galactosyltransferase GALT1-like [K14413; EC 2.4.1.-]
  132644173: alpha-(1,4)-fucosyltransferase [K14412; EC 2.4.1.65]
  132613873: beta-hexosaminidase 3 [K12373; EC 3.2.1.52]
  132640170: beta-hexosaminidase 1 [K12373; EC 3.2.1.52]
  132645086: beta-hexosaminidase 2 [K12373; EC 3.2.1.52]

Modules complete in this genome:
  N-glycosylation by oligosaccharyltransferase (M00072)
